One subsystem of EMBL GEMs Bacillus niacini NBRC 15566, a genome-scale metabolic model of Bacillus niacini NBRC 15566: 3 reactions and 10 genes.
The model file names no subsystems; reactions are grouped by the subsystem or pathway that their identifiers have in BiGG, VMH, KEGG or MetaCyc, so a group may be only a fragment of its pathway.

- Myo-Inositol + Nicotinamide adenine dinucleotide => H+ + Nicotinamide adenine dinucleotide - reduced + 2-Inosose in the cytosol. Inositol 2-dehydrogenase (EC 1.1.1.18), encoded by WP_034674099.1 or WP_063254241.1 or WP_063255515.1.
- Acetoacetate + Succinyl-CoA => Acetoacetyl-CoA + Succinate in the cytosol. 3-oxoacid CoA-transferase (Succinyl-CoA: acetoacetate) (EC 2.8.3.5), encoded by WP_063253368.1 or WP_063253404.1 or (WP_034673225.1 and ACN6MT_RS08505) or (WP_063251915.1 and ACN6MT_RS08505) or (WP_063253367.1 and WP_063253368.1).
- ATP + Phosphate + Pyruvate => AMP + H+ + Phosphoenolpyruvate + Diphosphate in the cytosol. Pyruvate,phosphate dikinase. (EC 2.7.9.1), encoded by WP_063253910.1.

Subsystem: Central Metabolism